Organism: Physcomitrium patens
Source: MapMan bin assignment (MapMan 3, cosmoss V1.6)

Genes assigned to this bin (17):
Pp1s254_65V6.1, Pp1s100_222V6.1, Pp1s12_58V6.1, Pp1s434_30V6.1, Pp1s100_231V6.2, Pp1s100_231V6.3, Pp1s449_20V6.1, Pp1s17_201V6.1, Pp1s132_47V6.1, Pp1s75_75V6.1, Pp1s298_45V6.1, Pp1s106_166V6.1, Pp1s100_228V6.1, Pp1s100_222V6.2, Pp1s12_378V6.1, Pp1s133_58V6.1, Pp1s100_231V6.1

MapMan bin: transport > nitrate
Identifier: 34.4
Parent bin: transport
